D-alanine biosynthesis in Qiania dongpingensis

Class: Amino-acid biosynthesis. Proteins placed by automatic annotation (unreviewed entries).

Sub-pathway: D-alanine from L-alanine
Step 1 of 1: alanine racemase (EC 5.1.1.1). Genes: alr (H9Q78_14205, A0A7G9G426), alr (H9Q78_14350, A0A7G9G454), vanT (H9Q78_03820, A0A7G9G650)
  L-alanine = D-alanine [RHEA:20249]
